One subsystem of Gut microbiome atlas model msp_1172, a genome-scale metabolic model of unclassified Christensenellaceae-Catabacteriaceae (metagenomic species pangenome msp_1172): 3 reactions.
The model file names no subsystems; reactions are grouped by the subsystem or pathway that their identifiers have in BiGG, VMH, KEGG or MetaCyc, so a group may be only a fragment of its pathway.

reaction | equation | compartment | EC | gene rule | PMID
Acetyl-CoA:orthophosphate acetyltransferase | Phosphate + Acetyl-CoA + H+ <-> CoA + Acetylphosphate | cytosol | 2.3.1.8 | - | -
ATP:acetate phosphotransferase | ADP + Acetylphosphate -> ATP + Acetate + H+ | cytosol | 2.7.2.1, 2.7.2.15 | - | -
(5-Glutamyl)-peptide:amino-acid 5-glutamyltransferase | H+ + Taurine + (5-L-Glutamyl)-peptide <-> 5-Glutamyl-taurine + Peptide | cytosol | 2.3.2.2 | - | -

Subsystem: Taurine and hypotaurine metabolism